Fatty acid biosynthesis in Allomesorhizobium camelthorni

Class: Lipid metabolism. Proteins placed by automatic annotation (unreviewed entries).

Member: enoyl-[acyl-carrier-protein] reductase (NADH) (EC 1.3.1.9). Genes: fabI (G6N73_07025, A0A6G4W9N9), fabI (G6N73_12795, A0A6G4WD35)
  a 2,3-saturated acyl-[ACP] + NAD(+) = a (2E)-enoyl-[ACP] + NADH + H(+) [RHEA:10240]
Member: beta-ketoacyl-[acyl-carrier-protein] synthase III (EC 2.3.1.180). Genes: fabH (G6N73_19105, A0A6G4WGJ8)
  malonyl-[ACP] + acetyl-CoA + H(+) = 3-oxobutanoyl-[ACP] + CO2 + CoA [RHEA:12080]
Member: 3-hydroxyacyl-[acyl-carrier-protein] dehydratase (EC 4.2.1.59); trans-2-decenoyl-[acyl-carrier-protein] isomerase (EC 5.3.3.14). Genes: fabA (G6N73_12785, A0A6G4WCI5)
  a (3R)-hydroxyacyl-[ACP] = a (2E)-enoyl-[ACP] + H2O [RHEA:13097]
  (3R)-hydroxydecanoyl-[ACP] = (2E)-decenoyl-[ACP] + H2O [RHEA:41860]
  (2E)-decenoyl-[ACP] = (3Z)-decenoyl-[ACP] [RHEA:23568]
Member: 3-oxoacyl-[acyl-carrier-protein] reductase (EC 1.1.1.100). Genes: fabG (G6N73_14930, A0A6G4WDZ5), fabG (G6N73_19410, A0A6G4WG26)
  a (3R)-hydroxyacyl-[ACP] + NADP(+) = a 3-oxoacyl-[ACP] + NADPH + H(+) [RHEA:17397]
Member: beta-ketoacyl-[acyl-carrier-protein] synthase I (EC 2.3.1.41); beta-ketoacyl-[acyl-carrier-protein] synthase II (EC 2.3.1.179). Genes: fabF (G6N73_14940, A0A6G4WDP3), fabF (G6N73_28190, A0A6G4WLE2)
  a fatty acyl-[ACP] + malonyl-[ACP] + H(+) = a 3-oxoacyl-[ACP] + holo-[ACP] + CO2 [RHEA:22836]
  (9Z)-hexadecenoyl-[ACP] + malonyl-[ACP] + H(+) = 3-oxo-(11Z)-octadecenoyl-[ACP] + holo-[ACP] + CO2 [RHEA:55040]
Other members. Genes: G6N73_16005 (A0A6G4WCZ0), acpP (G6N73_14935, A0A6G4WEB8)
